Propanoate degradation in Aeromicrobium erythreum

Class: Organic acid metabolism. Proteins placed by automatic annotation (unreviewed entries).

Member: aconitate hydratase (EC 4.2.1.3). Genes: acnA (AERYTH_08350, A0A0U4CA86)
  citrate = D-threo-isocitrate [RHEA:10336]
Member: 3-isopropylmalate dehydratase (EC 4.2.1.33). Genes: leuC (AERYTH_11365, A0A0U3T3A1)
  (2R,3S)-3-isopropylmalate = (2S)-2-isopropylmalate [RHEA:32287]
